Ribosome 30S subunit in Treponema pallidum sub pallidum Sea 81-4

Genome GCF_000604125.1 (Spirochaetota); 21 of 21 orthologous groups present.

- RpsA, Ribosomal protein S1 (COG0539): TPSEA814_RS01430 (WP_064745620.1, 832 aa)
- RpsB, Ribosomal protein S2 (COG0052): TPSEA814_RS02995 (WP_010882052.1, 291 aa)
- RpsC, Ribosomal protein S3 (COG0092): TPSEA814_RS00985 (WP_010881642.1, 247 aa)
- RpsD, Ribosomal protein S4 or related protein (COG0522): TPSEA814_RS01530 (WP_010881755.1, 204 aa)
- RpsE, Ribosomal protein S5 (COG0098): TPSEA814_RS01035 (WP_025267563.1, 172 aa)
- RpsF, Ribosomal protein S6 (COG0360): TPSEA814_RS00305 (WP_010881512.1, 93 aa)
- RpsG, Ribosomal protein S7 (COG0049): TPSEA814_RS01250 (WP_010881692.1, 156 aa)
- RpsH, Ribosomal protein S8 (COG0096): TPSEA814_RS01020 (WP_010881650.1, 132 aa)
- RpsI, Ribosomal protein S9 (COG0103): TPSEA814_RS05070 (WP_010882468.1, 129 aa)
- RpsJ, Ribosomal protein S10 (COG0051): TPSEA814_RS00950 (WP_010881635.1, 102 aa)
- RpsK, Ribosomal protein S11 (COG0100): TPSEA814_RS01065 (WP_010881659.1, 126 aa)
- RpsL, Ribosomal protein S12 (COG0048): TPSEA814_RS01245 (WP_010881691.1, 124 aa)
- RpsM, Ribosomal protein S13 (COG0099): TPSEA814_RS01060 (WP_010881658.1, 121 aa)
- RpsN, Ribosomal protein S14 (COG0199): TPSEA814_RS05250 (WP_010881649.1, 61 aa)
- RpsO, Ribosomal protein S15P/S13E (COG0184): TPSEA814_RS04385 (WP_010882330.1, 89 aa)
- RpsP, Ribosomal protein S16 (COG0228): TPSEA814_RS04465 (WP_010882348.1, 123 aa)
- RpsQ, Ribosomal protein S17 (COG0186): TPSEA814_RS01000 (WP_010881645.1, 84 aa)
- RpsR, Ribosomal protein S18 (COG0238): TPSEA814_RS00295 (WP_010881510.1, 99 aa)
- RpsS, Ribosomal protein S19 (COG0185): TPSEA814_RS00975 (WP_010881640.1, 95 aa)
- RpsT, Ribosomal protein S20 (COG0268): TPSEA814_RS05255 (WP_010881699.1, 95 aa)
- RpsU, Ribosomal protein S21 (COG0828): TPSEA814_RS03765 (WP_010882203.1, 69 aa)
